Ergothioneine biosynthesis in Streptomonospora nanhaiensis

Class: Amino-acid biosynthesis. Proteins placed by automatic annotation (unreviewed entries).

Member: glutamate--cysteine ligase (EC 6.3.2.2). Genes: egtA (HNR12_001781, A0A853BLD0)
  L-cysteine + L-glutamate + ATP = gamma-L-glutamyl-L-cysteine + ADP + phosphate + H(+) [RHEA:13285]
Member: L-histidine N(alpha)-methyltransferase (EC 2.1.1.44). Genes: egtD (HNR12_001778, A0A853BLR3)
  L-histidine + 3 S-adenosyl-L-methionine = hercynine + 3 S-adenosyl-L-homocysteine + 3 H(+) [RHEA:38471]
Member: gamma-glutamyl hercynylcysteine S-oxide synthase (EC 1.14.99.50). Genes: egtB (HNR12_001780, A0A853BJQ7)
  gamma-L-glutamyl-L-cysteine + hercynine + O2 = gamma-L-glutamyl-hercynylcysteine S-oxide + H2O [RHEA:42672]
Member: gamma-glutamyl hercynylcysteine S-oxide hydrolase (EC 3.5.1.118). Genes: egtC (HNR12_001779, A0A853BLW6)
  gamma-L-glutamyl-hercynylcysteine S-oxide + H2O = S-(hercyn-2-yl)-L-cysteine S-oxide + L-glutamate [RHEA:42684]
